Acholeplasma oculi
==================

Carbohydrate-active enzymes of this genome, by CAZy family (locus or protein name [GenBank protein]).
Taxonomy ID: 35623
Lineage: cellular organisms; Bacteria; Bacillati; Mycoplasmatota; Mollicutes; Acholeplasmatales; Acholeplasmataceae; Acholeplasma
Glycoside Hydrolases (GH) in 29 proteins; GlycosylTransferases (GT) in 14 proteins; Polysaccharide Lyases (PL) in 2 proteins; Carbohydrate Esterases (CE) in 3 proteins; Carbohydrate-Binding Modules (CBM) in 5 proteins

GH3
  Aocu_07840 [CDR30857.1]
  Aocu_07990 (BglX) [CDR30872.1]
  Aocu_11800 (NagZ) [CDR31253.1]
GH4
  Aocu_11970 [CDR31270.1]
GH5
  Aocu_05710 [CDR30644.1]
GH13
  Aocu_07280 (MalL) [CDR30801.1]
  Aocu_07300 [CDR30803.1]
  Aocu_07370 [CDR30810.1]
GH16
  Aocu_07860 [CDR30859.1]
  Aocu_07960 [CDR30869.1]
GH18
  Aocu_01140 [CDR30187.1]
GH20
  Aocu_03000 [CDR30373.1]
GH28
  Aocu_11550 [CDR31228.1]
GH30
  Aocu_07950 [CDR30868.1]
GH32
  Aocu_01420 [CDR30215.1]
  Aocu_01500 [CDR30223.1]
  Aocu_01490 [CDR30222.1]
  Aocu_01510 [CDR30224.1]
  Aocu_01560 [CDR30229.1]
GH77
  Aocu_07270 (MalQ) [CDR30800.1]
GH94
  Aocu_03900 [CDR30463.1]
  Aocu_07980 [CDR30871.1]
GH105
  Aocu_11670 [CDR31240.1]
GH161
  Aocu_07850 [CDR30858.1]
GH171
  Aocu_11810 [CDR31254.1]
GT1
  Aocu_03980 [CDR30471.1]
GT2
  Aocu_04140 [CDR30487.1]
  Aocu_04170 [CDR30490.1]
  Aocu_08390 [CDR30912.1]
GT4
  Aocu_06720 (LafB) [CDR30745.1]
  Aocu_04150 [CDR30488.1]
  Aocu_04630 [CDR30536.1]
  Aocu_04650 [CDR30538.1]
  Aocu_06320 (LafA) [CDR30705.1]
GT5
  Aocu_07430 (GlgA) [CDR30816.1]
GT35
  Aocu_06670 (MalP) [CDR30740.1]
GT111
  Aocu_04660 [CDR30539.1]
  Aocu_04180 [CDR30491.1]
GT121
  Aocu_04160 [CDR30489.1]
PL1
  Aocu_11660 [CDR31239.1]
  Aocu_11680 [CDR31241.1]
CE8
  Aocu_02140 [CDR30287.1]
  Aocu_11640 [CDR31237.1]
CE12
  Aocu_07070 [CDR30780.1]
CBM34+GH13
  Aocu_07290 (NplT) [CDR30802.1]
CBM41+CBM48+GH13
  Aocu_07350 (PulA) [CDR30808.1]
CBM48+GH13
  Aocu_06680 (GlgB) [CDR30741.1]
  Aocu_06700 (MalS) [CDR30743.1]